UMP biosynthesis via salvage pathway in Baryphthengus martii

Class: Pyrimidine metabolism. Proteins placed by automatic annotation (unreviewed entries).

Sub-pathway: UMP from uridine
Step 1 of 1: uridine/cytidine kinase (EC 2.7.1.48). Genes: Uckl1_1 (BARMAR_R04952, A0A7K9DVW6), Uck1 (BARMAR_R10234, A0A7K9EDV4), Uck2 (BARMAR_R14035, A0A7K9ES78)
  uridine + ATP = UMP + ADP + H(+) [RHEA:16825]
  cytidine + ATP = CMP + ADP + H(+) [RHEA:24674]
Step 1 of 1: uridine/cytidine kinase (EC 2.7.1.48). Genes: Uckl1_0 (BARMAR_R06215, A0A7K9DVQ8)
  cytidine + ATP = CMP + ADP + H(+) [RHEA:24674]
  uridine + ATP = UMP + ADP + H(+) [RHEA:16825]

Sub-pathway: uracil from uridine (phosphorylase route)
Step 1 of 1: uridine phosphorylase (EC 2.4.2.3); pyrimidine-nucleoside phosphorylase (EC 2.4.2.2). Genes: Upp2 (BARMAR_R00579, A0A7K9ER87), Upp1 (BARMAR_R12267, A0A7K9EV06)
  uridine + phosphate = alpha-D-ribose 1-phosphate + uracil [RHEA:24388]
